Methane metabolism in unclassified Roseburia (metagenomic species pangenome msp_0885)
Subsystem of Gut microbiome atlas model msp_0885, a genome-scale metabolic model of unclassified Roseburia (metagenomic species pangenome msp_0885). It holds 4 reactions.
The model file names no subsystems; reactions are grouped by the subsystem or pathway that their identifiers have in BiGG, VMH, KEGG or MetaCyc, so a group may be only a fragment of its pathway.

1. ATP:D-fructose-6-phosphate 1-phosphotransferase, EC 2.7.1.11
   ATP + D-fructose-6-phosphate => ADP + D-fructose-1,6-bisphosphate  (cytosol)

2. D-Fructose-1,6-bisphosphate D-glyceraldehyde-3-phosphate-lyase, EC 4.1.2.13
   D-fructose-1,6-bisphosphate <=> Glycerone-phosphate + Glyceraldehyde3-phosphate  (cytosol)

3. rxn11858, EC 4.1.3.-
   H2O + Acetyl-CoA + 2-Oxoadipate => CoA + H+ + (R)-(homo)2citrate  (cytosol)

4. rxn11859, EC 4.1.3.-
   H2O + Acetyl-CoA + 2-Oxopimelate => CoA + H+ + (R)-(homo)3citrate  (cytosol)